Organism: Marinitenerispora sediminis. Proteins placed by automatic annotation (unreviewed entries).

Sub-pathway: sirohydrochlorin from precorrin-2
Step 1 of 1: precorrin-2 dehydrogenase (EC 1.3.1.76). Genes: cobA (DEF24_16620, A0A368T3G1)
  precorrin-2 + NAD(+) = sirohydrochlorin + NADH + 2 H(+) [RHEA:15613]

Pathway: siroheme biosynthesis (porphyrin-containing compound metabolism) in Marinitenerispora sediminis.
